280871.6 (emmamglass/ProbioticsAndWomensHealth): Fatty Acid Degradation
Organism: Mycolicibacterium llatzerense
12 reactions and 150 genes.
The model file names no subsystems; reactions are grouped by the subsystem or pathway that their identifiers have in BiGG, VMH, KEGG or MetaCyc, so a group may be only a fragment of its pathway.
The model names genes by KEGG entries, such as mgro:FZ046_26535. These are probably homologs, not this organism's own genes.

1. Glutaryl-CoA:(acceptor) 2,3-oxidoreductase (decarboxylating) (rxn01802_c), EC 1.3.99.7
   FAD + Glutaryl-CoA + H+ <=> Crotonyl-CoA + FADH2 + CO2  (cytosol)
   Genes: mgro:FZ046_26535

2. Probable Enoyl-Coa Hydratase/Isomerase (rxn34630_c), EC 4.2.1.-, 4.2.1.17, 4.2.1.55
   H2O + Crotonyl-CoA <=> (S)-3-Hydroxybutyryl-CoA  (cytosol)
   Genes: mcht:MCHIJ_30330 or myv:G155_24340 or myn:MyAD_21190 or mrh:MycrhN_6066 or sphm:G432_06305 or myv:G155_07005 or mrh:MycrhN_0471 or sok:D0B54_16600 or mter:4434518_04004 or ttj:TTHA1434 or mdx:BTO20_22480 or mgro:FZ046_10940 or msm:MSMEG_5185 or myv:G155_24180 or myv:G155_26220 or mva:Mvan_4253 or dex:HWD60_13890 or noz:DMB37_01520 or myn:MyAD_23665 or mft:XA26_11260 or msa:Mycsm_04441 or bcew:DM40_5492 or mit:OCO_13380 or msm:MSMEG_1390 or mgi:Mflv_2036 or psee:FRP1_08495 or mjd:JDM601_3397 or mye:AB431_01850 or myv:G155_11180 or mgro:FZ046_18455 or mgro:FZ046_24720 or myn:MyAD_22515 or mgro:FZ046_23880 or sls:SLINC_0040

3. Long-Chain-3-Hydroxyacyl-Coa Dehydrogenase (rxn27455_c), EC 1.1.1.211, 1.1.1.35
   NAD + (S)-3-Hydroxybutyryl-CoA <=> NADH + H+ + Acetoacetyl-CoA  (cytosol)
   Genes: cbw:RR42_s3042 or mft:XA26_11260

4. Acetyl-Coa C-Acyltransferase, Putative / 3-Ketoacyl-Coa Thiolase, Putative (rxn31210_c), EC 2.3.1.9
   2 Acetyl-CoA <=> Acetoacetyl-CoA + CoA  (cytosol)
   Genes: mav:MAV_5069 or mjd:JDM601_3370 or mgi:Mflv_4625 or msp:Mspyr1_26710 or msm:MSMEG_5521 or fre:Franean1_3389 or myv:G155_26180 or myv:G155_04795 or nsr:NS506_04048 or reh:H16_A2148 or sjp:SJA_C1-02090 or mdx:BTO20_09950 or asd:AS9A_0436 or mmin:MMIN_12370 or barc:AOA65_0022 or mgro:FZ046_26570 or mauu:NCTC10437_00264 or mthn:4412656_03009 or mva:Mvan_1976 or mdx:BTO20_30105 or mgi:Mflv_3340 or mrh:MycrhN_3108 or nno:NONO_c37230 or mdx:BTO20_34135 or mdu:MDUV_31500 or abf:AMK58_22500 or nsr:NS506_04050

5. (S)-3-Hydroxybutanoyl-CoA 3-epimerase (rxn02345_c), EC 5.1.2.3
   (S)-3-Hydroxybutyryl-CoA <=> (R)-3-Hydroxybutanoyl-CoA  (cytosol)
   Genes: mft:XA26_11260

6. Butanoyl-CoA:oxygen 2-oxidoreductase (rxn31412_c), EC 1.3.3.6, 1.3.8.1, 1.3.99.-
   Butyryl-CoA + FAD <=> Crotonyl-CoA + FADH2  (cytosol)
   Genes: ptb:DER53_04220 or reh:H16_B0752 or mit:OCO_13750 or rpt:Rpal_1908 or fnu:FN1424 or tsm:ASU32_10010 or reh:H16_B0722 or mdx:BTO20_29120 or azl:AZL_a02250 or rpa:RPA1709 or rca:Rcas_1889 or cdo:CDOO_09020 or mgro:FZ046_21345 or hli:HLI_14295 or mmi:MMAR_3982 or mjd:JDM601_0870 or rpe:RPE_3823 or mphl:MPHLCCUG_03776 or thep:DYI95_006245 or pseq:AD006_28220 or sje:AAV35_002160 or mxe:MYXE_10820 or sand:H3309_14440 or myn:MyAD_15775 or psey:GU243_03785 or gps:C427_1949 or mit:OCO_13430 or psee:FRP1_20730 or cuh:BJN34_31060 or eke:EK0264_09235 or myv:G155_11885 or rpa:RPA1710 or rav:AAT18_23575 or bmb:BruAb1_1314 or myv:G155_00435 or mye:AB431_19715 or psea:WY02_02805 or mdx:BTO20_24890 or mav:MAV_1813 or mcb:Mycch_3639 or fal:FRAAL2621 or mter:4434518_03880 or bic:LMTR13_05485 or mter:4434518_03891 or mauu:NCTC10437_00281 or paut:Pdca_33090 or myn:MyAD_09405 or tmz:Tmz1t_0408 or mmc:Mmcs_4305 or fre:Franean1_4497 or rha:RHA1_ro10306

7. primary_alcohol:NAD+ oxidoreductase (rxn05871_c), EC 1.1.1.1, 1.1.1.71
   1-Alcohol + NAD <=> NADH + H+ + RCHO  (cytosol)
   Genes: bul:BW21_1944 or bpe:BP0777 or efq:DR75_2149 or mmc:Mmcs_1096 or mdr:MDOR_25280 or mmc:Mmcs_1713 or msm:MSMEG_0127 or mdu:MDUV_31790 or ret:RHE_CH00460 or laj:A0128_04240 or myv:G155_05085 or halr:EFA46_010005 or mhas:MHAS_03650 or mkm:Mkms_0513 or nfa:NFA_35620 or mdx:BTO20_03150 or gpo:GPOL_c28920 or msa:Mycsm_01089 or bts:Btus_1061 or mdx:BTO20_35350 or rha:RHA1_ro11170 or mdx:BTO20_12475

8. Aldehyde:NAD+ oxidoreductase (rxn15053_c), EC 1.2.1.3, 1.2.1.5
   RCHO + H2O + NAD <=> Fatty acid + NADH + 2 H+  (cytosol)
   Genes: mrh:MycrhN_0463 or mcb:Mycch_2488 or myn:MyAD_15390 or mnv:MNVI_29360 or mthn:4412656_00421 or mhas:MHAS_04151 or msa:Mycsm_05371 or bxe:Bxe_A0172 or mpa:MAP_1658 or mdx:BTO20_34820 or msb:LJ00_23735 or mit:OCO_33880 or mcht:MCHIJ_20770

9. Lauroyl-CoA:(acceptor) 2,3-oxidoreductase (rxn31441_c), EC 1.3.3.6, 1.3.99.-, 1.3.99.13
   FADH2 + (2E)-Dodecenoyl-CoA => Lauroyl-CoA + FAD  (cytosol)
   Genes: mit:OCO_13750 or rpt:Rpal_1908 or tsm:ASU32_10010 or reh:H16_B0722 or mdx:BTO20_29120 or rpa:RPA1709 or rca:Rcas_1889 or cdo:CDOO_09020 or mgro:FZ046_21345 or mmi:MMAR_3982 or mjd:JDM601_0870 or rpe:RPE_3823 or mphl:MPHLCCUG_03776 or pseq:AD006_28220 or mxe:MYXE_10820 or sand:H3309_14440 or myn:MyAD_15775 or psey:GU243_03785 or mit:OCO_13430 or psee:FRP1_20730 or cuh:BJN34_31060 or eke:EK0264_09235 or myv:G155_11885 or rpa:RPA1710 or rav:AAT18_23575 or myv:G155_00435 or mye:AB431_19715 or psea:WY02_02805 or mdx:BTO20_24890 or mav:MAV_1813 or mcb:Mycch_3639 or fal:FRAAL2621 or mter:4434518_03880 or bic:LMTR13_05485 or mter:4434518_03891 or mauu:NCTC10437_00281 or paut:Pdca_33090 or myn:MyAD_09405 or tmz:Tmz1t_0408 or mmc:Mmcs_4305 or fre:Franean1_4497 or rha:RHA1_ro10306

10. Octanoyl-CoA:oxygen 2-oxidoreductase (rxn31439_c), EC 1.3.3.6, 1.3.99.-, 1.3.99.13
   FADH2 + (2E)-Octenoyl-CoA => Octanoyl-CoA + FAD  (cytosol)
   Genes: mit:OCO_13750 or rpt:Rpal_1908 or tsm:ASU32_10010 or reh:H16_B0722 or mdx:BTO20_29120 or rpa:RPA1709 or rca:Rcas_1889 or cdo:CDOO_09020 or mgro:FZ046_21345 or mmi:MMAR_3982 or mjd:JDM601_0870 or rpe:RPE_3823 or mphl:MPHLCCUG_03776 or pseq:AD006_28220 or mxe:MYXE_10820 or sand:H3309_14440 or myn:MyAD_15775 or psey:GU243_03785 or mit:OCO_13430 or psee:FRP1_20730 or cuh:BJN34_31060 or eke:EK0264_09235 or myv:G155_11885 or rpa:RPA1710 or rav:AAT18_23575 or myv:G155_00435 or mye:AB431_19715 or psea:WY02_02805 or mdx:BTO20_24890 or mav:MAV_1813 or mcb:Mycch_3639 or fal:FRAAL2621 or mter:4434518_03880 or bic:LMTR13_05485 or mter:4434518_03891 or mauu:NCTC10437_00281 or paut:Pdca_33090 or myn:MyAD_09405 or tmz:Tmz1t_0408 or mmc:Mmcs_4305 or fre:Franean1_4497 or rha:RHA1_ro10306

11. Decanoyl-CoA:(acceptor) 2,3-oxidoreductase (rxn31451_c), EC 1.3.3.6, 1.3.99.-, 1.3.99.13
   FADH2 + (2E)-Decenoyl-CoA => Decanoyl-CoA + FAD  (cytosol)
   Genes: mit:OCO_13750 or rpt:Rpal_1908 or tsm:ASU32_10010 or reh:H16_B0722 or mdx:BTO20_29120 or rpa:RPA1709 or rca:Rcas_1889 or cdo:CDOO_09020 or mgro:FZ046_21345 or mmi:MMAR_3982 or mjd:JDM601_0870 or rpe:RPE_3823 or mphl:MPHLCCUG_03776 or pseq:AD006_28220 or mxe:MYXE_10820 or sand:H3309_14440 or myn:MyAD_15775 or psey:GU243_03785 or mit:OCO_13430 or psee:FRP1_20730 or cuh:BJN34_31060 or eke:EK0264_09235 or myv:G155_11885 or rpa:RPA1710 or rav:AAT18_23575 or myv:G155_00435 or mye:AB431_19715 or psea:WY02_02805 or mdx:BTO20_24890 or mav:MAV_1813 or mcb:Mycch_3639 or fal:FRAAL2621 or mter:4434518_03880 or bic:LMTR13_05485 or mter:4434518_03891 or mauu:NCTC10437_00281 or paut:Pdca_33090 or myn:MyAD_09405 or tmz:Tmz1t_0408 or mmc:Mmcs_4305 or fre:Franean1_4497 or rha:RHA1_ro10306

12. cis,cis-3,6-Dodecadienoyl-CoA delta3-cis-delta2-trans-isomerase (rxn03254_c), EC 5.3.3.8
   cis,cis-3,6-Dodecadienoyl-CoA <=> trans,cis-Lauro-2,6-dienoyl-CoA  (cytosol)
   Genes: noz:DMB37_01555

Genes: mgro:FZ046_26535, mcht:MCHIJ_30330, myv:G155_24340, myn:MyAD_21190, mrh:MycrhN_6066, sphm:G432_06305, myv:G155_07005, mrh:MycrhN_0471, sok:D0B54_16600, mter:4434518_04004, ttj:TTHA1434, mdx:BTO20_22480, mgro:FZ046_10940, msm:MSMEG_5185, myv:G155_24180, myv:G155_26220, mva:Mvan_4253, dex:HWD60_13890, noz:DMB37_01520, myn:MyAD_23665, mft:XA26_11260, msa:Mycsm_04441, bcew:DM40_5492, mit:OCO_13380, msm:MSMEG_1390, mgi:Mflv_2036, psee:FRP1_08495, mjd:JDM601_3397, mye:AB431_01850, myv:G155_11180, mgro:FZ046_18455, mgro:FZ046_24720, myn:MyAD_22515, mgro:FZ046_23880, sls:SLINC_0040, mrh:MycrhN_0463, mcb:Mycch_2488, myn:MyAD_15390, mnv:MNVI_29360, mthn:4412656_00421, mhas:MHAS_04151, msa:Mycsm_05371, bxe:Bxe_A0172, mpa:MAP_1658, mdx:BTO20_34820, msb:LJ00_23735, mit:OCO_33880, mcht:MCHIJ_20770, bul:BW21_1944, bpe:BP0777, efq:DR75_2149, mmc:Mmcs_1096, mdr:MDOR_25280, mmc:Mmcs_1713, msm:MSMEG_0127, mdu:MDUV_31790, ret:RHE_CH00460, laj:A0128_04240, myv:G155_05085, halr:EFA46_010005, mhas:MHAS_03650, mkm:Mkms_0513, nfa:NFA_35620, mdx:BTO20_03150, gpo:GPOL_c28920, msa:Mycsm_01089, bts:Btus_1061, mdx:BTO20_35350, rha:RHA1_ro11170, mdx:BTO20_12475, ptb:DER53_04220, reh:H16_B0752, mit:OCO_13750, rpt:Rpal_1908, fnu:FN1424, tsm:ASU32_10010, reh:H16_B0722, mdx:BTO20_29120, azl:AZL_a02250, rpa:RPA1709, rca:Rcas_1889, cdo:CDOO_09020, mgro:FZ046_21345, hli:HLI_14295, mmi:MMAR_3982, mjd:JDM601_0870, rpe:RPE_3823, mphl:MPHLCCUG_03776, thep:DYI95_006245, pseq:AD006_28220, sje:AAV35_002160, mxe:MYXE_10820, sand:H3309_14440, myn:MyAD_15775, psey:GU243_03785, gps:C427_1949, mit:OCO_13430, psee:FRP1_20730, cuh:BJN34_31060, eke:EK0264_09235, myv:G155_11885, rpa:RPA1710, rav:AAT18_23575, bmb:BruAb1_1314, myv:G155_00435, mye:AB431_19715, psea:WY02_02805, mdx:BTO20_24890, mav:MAV_1813, mcb:Mycch_3639, fal:FRAAL2621, mter:4434518_03880, bic:LMTR13_05485, mter:4434518_03891, mauu:NCTC10437_00281, paut:Pdca_33090, myn:MyAD_09405, tmz:Tmz1t_0408, mmc:Mmcs_4305, fre:Franean1_4497, rha:RHA1_ro10306, mav:MAV_5069, mjd:JDM601_3370, mgi:Mflv_4625, msp:Mspyr1_26710, msm:MSMEG_5521, fre:Franean1_3389, myv:G155_26180, myv:G155_04795, nsr:NS506_04048, reh:H16_A2148, sjp:SJA_C1-02090, mdx:BTO20_09950, asd:AS9A_0436, mmin:MMIN_12370, barc:AOA65_0022, mgro:FZ046_26570, mauu:NCTC10437_00264, mthn:4412656_03009, mva:Mvan_1976, mdx:BTO20_30105, mgi:Mflv_3340, mrh:MycrhN_3108, nno:NONO_c37230, mdx:BTO20_34135, mdu:MDUV_31500, abf:AMK58_22500, nsr:NS506_04050, cbw:RR42_s3042, noz:DMB37_01555